Organism: Vaccinium macrocarpon
Source: MapMan bin assignment (PLAZA 5.0)

Genes assigned to this bin (4):
vmacro06695, vmacro09840, vmacro15548, vmacro00059

MapMan bin: Cell wall organisation > lignin > monolignol biosynthesis > Cyt-P450 hydroxylase scaffold protein (MSBP)
Identifier: 21.6.1.9
Parent bin: Cell wall organisation > lignin > monolignol biosynthesis
